Pathway: beta-Lactam resistance - Polynucleobacter asymbioticus
KEGG pathway pnu01501
Organism: Polynucleobacter asymbioticus (Prokaryotes > Bacteria > Betaproteobacteria > Polynucleobacter)
Projected from a reference pathway through KEGG orthologs, so not all of it need apply to this organism.
Class: Human Diseases > Drug resistance: antimicrobial

The beta-lactam antibiotics are the most widely used group of antibiotics, which exert their effect by interfering with the structural crosslinking of peptidoglycans in bacterial cell walls. Over the past decades, a rapid increase in the number of beta-lactam-resistant clinical isolates is observed. Bacterial resistance to beta-lactam antibiotics can be achieved by any of the following strategies: producing inactivating enzymes called beta-lactamases, altering the beta-lactam targets of penicillin-binding proteins (PBPs), reducing transport of beta-lactams into the periplasmic space via changes in porins, and using the mechanisms for exclusion of beta-lactams by way of efflux pumps. Resistance may result from intrinsic properties of organisms, through gene mutations, and through plasmid- and transposon-specified genes.

## Interactions and regulation (reference wiring, genes placed by orthology)
- beta-Lactam antibiotics inhibits Pnuc_0092 [mrcA], Pnuc_2024 [mrdA], Pnuc_0161 [ftsI] and the complex of Pnuc_1989 [acrA] + Pnuc_0258 [tolC].
- beta-Lactam antibiotics indirectly activates Pnuc_2009 [ampG].
- Pnuc_2009 [ampG] indirectly activates Pnuc_0411 [nagZ].

## Genes
- Pnuc_0411: beta-N-acetylhexosaminidase [K01207; EC 3.2.1.52]
- Pnuc_1989: membrane fusion protein, multidrug efflux system [K03585]
- Pnuc_0161: cell division protein FtsI (penicillin-binding protein 3) [K03587; EC 3.4.16.4]
- Pnuc_0092: penicillin-binding protein 1A [K05366; EC 2.4.99.28, 3.4.16.4]
- Pnuc_2024: penicillin-binding protein 2 [K05515; EC 3.4.16.4]
- Pnuc_2009: MFS transporter, PAT family, beta-lactamase induction signal transducer AmpG [K08218]
- Pnuc_0258: outer membrane protein [K12340]
